cycloartenol biosynthesis

Organism: Kalanchoe fedtschenkoi
Source: KfedtschenkoiCyc enzyme list, placed on PMN pathways by enzyme name (computationally predicted pathway/genome database)

Steps:
1. (3S)-2,3-epoxy-2,3-dihydrosqualene => cycloartenol (EC 5.4.99.8; CYCLOARTENOL-SYNTHASE-RXN)
   enzyme: cycloartenol synthase, encoded by Kaladp0098s0213, Kaladp0068s0135, Kaladp0068s0137, Kaladp0250s0010, Kaladp0250s0012, Kaladp0067s0260

Genes (6): Kaladp0098s0213, Kaladp0068s0135, Kaladp0068s0137, Kaladp0250s0010, Kaladp0250s0012, Kaladp0067s0260

Identifier: PWY-8028
Pathway class: Sterol Biosynthesis; Triterpenoid Biosynthesis
Linked pathways: cycloartenol -> ergosterol biosynthesis II; (3S)-2,3-epoxy-2,3-dihydrosqualene -> epoxysqualene biosynthesis
Evidence in the reference record: experimental
References: PMID 18154734

Summary (from the reference record of this pathway):
Oxidosqualene cyclases (OSCs) are among the most conserved sterol bosynthetic enzymes at the sequence level, and homologues have been detected in all species capable of sterol synthesis. There are two main types of sterols-producing OSCs based on the end product of the cyclization: EC 5.4.99.7, lanosterol synthase, which is found in animals, fungi, choanozoa, trypanosomatids, dinoflagellates, and some bacteria such as Methylococcus capsulatus; and EC 5.4.99.8, cycloartenol synthase, which is found in higher plants, red and green algae, amoebozoa, diatoms, euglenids, heterolobosea and some bacteria such as Stigmatella aurantiaca (see cycloartenol biosynthesis) [PMID 12519197, 24596261]. A rare third type is EC 5.4.99.47, parkeol synthase [PMID 21526825]. The reaction catalyzed by OSCs is remarkably complex [PMID 16754609]. The key steps in the cyclization include: 1. Positioning of squalene 2,3-epoxide in a prefolded configuration within the active site. 2. Protonation of the epoxide group by a catalytic acid. 3. Ring formation, during which cation intermediates are stabilized by cation–π interactions with aromatic residues of the active site, followed by migration of the cation out to C20. 4. Skeletal rearrangement via hydride- and methyl-shifts (largely spontaneous) as the proton migrates back to a region of high π-electron density around the B/C rings. 5. Deprotonation by basic residues to quench the final protosteryl cation; the position of the deprotonation determines the OSC product (lanosterol versus cycloartenol). It has been proposed that the ancestral sterol biosynthesis pathway produced cycloartenol as a final product, and that the evolution of the pathway beyond cycloartenol took place only as a result of the rising concentrations of oxygen in the atmosphere following the onset of photosynthesis [PMID 9383366].
